A KEGG organism pathway
Organism: Lentzea guizhouensis (Prokaryotes > Bacteria > Actinomycetota > Lentzea)
Genes are placed on KEGG's reference pathway by orthology. The organism may not use every step.

Reactions
- 2-Chloromaleylacetate => 2-Maleylacetate. 2-Chloromaleylacetate + NADH <=> 2-Maleylacetate + NAD+ + Cl- (R05355, EC 1.3.1.32). Catalysed by maleylacetate reductase: BBK82_23765.
- Benzene-1,2,4-triol => 2-Maleylacetate. Benzene-1,2,4-triol + Oxygen <=> 2-Maleylacetate (R03891, EC 1.13.11.37). Catalysed by hydroxyquinol 1,2-dioxygenase: BBK82_44530.
- 2,5-Dichloro-carboxymethylenebut-2-en-4-olide => 2,5-Dichloro-4-oxohex-2-enedioate. 2,5-Dichloro-carboxymethylenebut-2-en-4-olide + H2O <=> 2,5-Dichloro-4-oxohex-2-enedioate (R06835, EC 3.1.1.45). Catalysed by carboxymethylenebutenolidase: BBK82_13525, BBK82_15290.
- 2,5-Dichloro-4-oxohex-2-enedioate => 2-Chloro-3-oxoadipate. 2,5-Dichloro-4-oxohex-2-enedioate + 2 NADH + 2 H+ <=> 2-Chloro-3-oxoadipate + Hydrochloric acid + 2 NAD+ (R06848, EC 1.3.1.32). Catalysed by maleylacetate reductase: BBK82_23765.
- Chloroacetic acid => Glycolate. Chloroacetic acid + H2O <=> Glycolate + Hydrochloric acid (R05287, EC 3.8.1.3). Catalysed by haloacetate dehalogenase: BBK82_45155, BBK82_33445.
- cis-2-Chloro-4-carboxymethylenebut-2-en-1,4-olide => 2-Chloromaleylacetate. cis-2-Chloro-4-carboxymethylenebut-2-en-1,4-olide + H2O <=> 2-Chloromaleylacetate (R05511, EC 3.1.1.45). Catalysed by carboxymethylenebutenolidase: BBK82_13525, BBK82_15290.
- trans-4-Carboxymethylenebut-2-en-4-olide => 2-Maleylacetate. trans-4-Carboxymethylenebut-2-en-4-olide + H2O <=> 2-Maleylacetate (R06838, EC 3.1.1.45). Catalysed by carboxymethylenebutenolidase: BBK82_13525, BBK82_15290.
- 4-Chlorocatechol => 3-Chloro-cis,cis-muconate. 4-Chlorocatechol + Oxygen <=> 3-Chloro-cis,cis-muconate (R04258, EC 1.13.11.1). Catalysed by catechol 1,2-dioxygenase: BBK82_43840.
- cis-4-Carboxymethylenebut-2-en-4-olide => 2-Maleylacetate. cis-4-Carboxymethylenebut-2-en-4-olide + H2O <=> 2-Maleylacetate (R03893, EC 3.1.1.45). Catalysed by carboxymethylenebutenolidase: BBK82_13525, BBK82_15290.
- 3-Chloro-cis,cis-muconate => Protoanemonin. 3-Chloro-cis,cis-muconate <=> Protoanemonin + Hydrochloric acid + CO2 (R05390, EC 5.5.1.1). Catalysed by muconate cycloisomerase: BBK82_43845.
- Protoanemonin => cis-Acetylacrylate. Protoanemonin + H2O <=> cis-Acetylacrylate (R05510, EC 3.1.1.45). Catalysed by carboxymethylenebutenolidase: BBK82_13525, BBK82_15290.
- Tetrachlorocatechol => Tetrachloro-cis,cis-muconate. Tetrachlorocatechol + Oxygen <=> Tetrachloro-cis,cis-muconate (R09134, EC 1.13.11.1). Catalysed by catechol 1,2-dioxygenase: BBK82_43840.
- 2,3,5-Trichlorodienelactone => 2,3,5-Trichloromaleylacetate. 2,3,5-Trichlorodienelactone + H2O <=> 2,3,5-Trichloromaleylacetate (R09136, EC 3.1.1.45). Catalysed by carboxymethylenebutenolidase: BBK82_13525, BBK82_15290.
- 2,3,5-Trichloromaleylacetate => 2,4-Dichloro-3-oxoadipate. 2,3,5-Trichloromaleylacetate + 2 NADH + 2 H+ <=> 2,4-Dichloro-3-oxoadipate + 2 NAD+ + Hydrochloric acid (R09137, EC 1.3.1.32). Catalysed by maleylacetate reductase: BBK82_23765.
- 2,3,5-Trichloromaleylacetate => 2,4-Dichloro-3-oxoadipate. 2,3,5-Trichloromaleylacetate + 2 NADPH + 2 H+ <=> 2,4-Dichloro-3-oxoadipate + 2 NADP+ + Hydrochloric acid (R09138, EC 1.3.1.32). Catalysed by maleylacetate reductase: BBK82_23765.

This pathway is Chlorocyclohexane and chlorobenzene degradation - Lentzea guizhouensis.
KEGG pathway led00361
Class: Metabolism > Xenobiotics biodegradation and metabolism
